Acetyl-CoA biosynthesis in Gordonia neofelifaecis NRRL B-59395

Class: Metabolic intermediate biosynthesis. Proteins placed by automatic annotation (unreviewed entries).

Sub-pathway: acetyl-CoA from acetate
Step 1 of 2: acetate kinase (EC 2.7.2.1). Genes: ackA (SCNU_16858, F1YN75)
  acetate + ATP = acetyl phosphate + ADP [RHEA:11352]
Step 2 of 2: phosphate acetyltransferase (EC 2.3.1.8). Genes: SCNU_16853 (F1YN74)
  acetyl-CoA + phosphate = acetyl phosphate + CoA [RHEA:19521]
